Organism: Tripterygium wilfordii
Source: MapMan bin assignment (PLAZA 5.0)

Genes assigned to this bin (5):
TWI14G0079, TWI23G1157, TWI38G1034, TWI53G0338, TWI77G0596

MapMan bin: Vesicle trafficking > post-Golgi trafficking > vacuolar protein sorting > lytic vacuole sorting receptor (VSR)
Identifier: 22.3.3.1
Parent bin: Vesicle trafficking > post-Golgi trafficking > vacuolar protein sorting
